CTP biosynthesis via de novo pathway in Legionella israelensis

Class: Pyrimidine metabolism. Proteins placed by automatic annotation (unreviewed entries).

Sub-pathway: UDP from UMP (UMPK route)
Step 1 of 1: UMP kinase (EC 2.7.4.22). Genes: pyrH (Lisr_1084, A0A0W0W3L4)
  UMP + ATP = UDP + ADP [RHEA:24400]

Sub-pathway: CTP from UDP
Step 2 of 2: CTP synthase (glutamine hydrolyzing) (EC 6.3.4.2). Genes: pyrG (Lisr_1745, A0A0W0VK65)
  UTP + L-glutamine + ATP + H2O = CTP + L-glutamate + ADP + phosphate + 2 H(+) [RHEA:26426]
  UTP + NH4(+) + ATP = CTP + ADP + phosphate + 2 H(+) [RHEA:16597]
  L-glutamine + H2O = L-glutamate + NH4(+) [RHEA:15889]
